Prephenate biosynthesis in Pandoraea thiooxydans

Class: Metabolic intermediate biosynthesis. Proteins placed by automatic annotation (unreviewed entries).

Sub-pathway: prephenate from chorismate
Step 1 of 1: chorismate mutase (EC 5.4.99.5). Genes: ABW99_01975 (A0A0G3EME8)
  chorismate = prephenate [RHEA:13897]
Step 1 of 1: chorismate mutase (EC 5.4.99.5); prephenate dehydratase (EC 4.2.1.51). Genes: ABW99_11135 (A0A0G3ENW9)
  chorismate = prephenate [RHEA:13897]
  prephenate + H(+) = 3-phenylpyruvate + CO2 + H2O [RHEA:21648]
